Phosphate and sulfur in Oceaniovalibus guishaninsula JLT2003
Subsystem of EMBL GEMs Oceaniovalibus guishaninsula JLT2003, a genome-scale metabolic model of Oceaniovalibus guishaninsula JLT2003. It holds 3 reactions and 1 gene.
The model file names no subsystems; reactions are grouped by the subsystem or pathway that their identifiers have in BiGG, VMH, KEGG or MetaCyc, so a group may be only a fragment of its pathway.

- Methanesulfonate + O2 + Flavin mononucleotide reduced → Formaldehyde + FMN + H+ + H2O + Sulfite in the cytosol. FmnRD dependent monooxygenase  methanesulfonate, encoded by WP_007425173.1.
- O2 + Flavin mononucleotide reduced + Hexanesulfonate → FMN + H+ + H2O + Sulfite + Hexanal in the cytosol. FMN dependent monooxygenase  hexanesulfonate, encoded by WP_007425173.1.
- O2 + Taurine + Flavin mononucleotide reduced → FMN + H+ + H2O + Sulfite + Aminoacetaldehyde in the cytosol. FMN dependent monooxygenase  taurine, encoded by WP_007425173.1.